A KEGG organism pathway
Organism: Wolbachia pipientis (Prokaryotes > Bacteria > Alphaproteobacteria > Wolbachia)
Projected from a reference pathway through KEGG orthologs, so not all of it need apply to this organism.

## Reaction sequence 1 (genes listed for only part of it)
(1) GTP => 2,5-Diamino-6-(5-phospho-D-ribosylamino)pyrimidin-4(3H)-one. GTP + 4 H2O <=> Formate + 2,5-Diamino-6-(5-phospho-D-ribosylamino)pyrimidin-4(3H)-one + 2 Orthophosphate (R00425, EC 3.5.4.25). Catalysed by GTP cyclohydrolase II: DEJ70_04595.
(2) 2,5-Diamino-6-(5-phospho-D-ribosylamino)pyrimidin-4(3H)-one => 5-Amino-6-(5'-phosphoribosylamino)uracil. 2,5-Diamino-6-(5-phospho-D-ribosylamino)pyrimidin-4(3H)-one + H2O <=> 5-Amino-6-(5'-phosphoribosylamino)uracil + Ammonia (R03459, EC 3.5.4.26). Catalysed by diaminohydroxyphosphoribosylaminopyrimidine deaminase / 5-amino-6-(5-phosphoribosylamino)uracil reductase: ribD (DEJ70_00090).
(3) 5-Amino-6-(5'-phosphoribosylamino)uracil => 5-Amino-6-(5'-phospho-D-ribitylamino)uracil. 5-Amino-6-(5'-phospho-D-ribitylamino)uracil + NADP+ <=> 5-Amino-6-(5'-phosphoribosylamino)uracil + NADPH + H+ (R03458, EC 1.1.1.193). Catalysed by diaminohydroxyphosphoribosylaminopyrimidine deaminase / 5-amino-6-(5-phosphoribosylamino)uracil reductase: ribD.
(4) 5-Amino-6-(5'-phospho-D-ribitylamino)uracil => 5-Amino-6-(1-D-ribitylamino)uracil. Reaction R07280. No gene is listed for this step.
(5) New starting compound: D-Ribulose 5-phosphate => L-3,4-Dihydroxybutan-2-one 4-phosphate. D-Ribulose 5-phosphate <=> L-3,4-Dihydroxybutan-2-one 4-phosphate + Formate (R07281, EC 4.1.99.12). Catalysed by 3,4-dihydroxy 2-butanone 4-phosphate synthase: ribB (DEJ70_04970).
(6) 5-Amino-6-(1-D-ribitylamino)uracil + L-3,4-Dihydroxybutan-2-one 4-phosphate => 6,7-Dimethyl-8-(D-ribityl)lumazine. 5-Amino-6-(1-D-ribitylamino)uracil + L-3,4-Dihydroxybutan-2-one 4-phosphate <=> 6,7-Dimethyl-8-(D-ribityl)lumazine + 2 H2O + Orthophosphate (R04457, EC 2.5.1.78). Catalysed by 6,7-dimethyl-8-ribityllumazine synthase: DEJ70_02995.
(7) 6,7-Dimethyl-8-(D-ribityl)lumazine => Riboflavin. 2 6,7-Dimethyl-8-(D-ribityl)lumazine <=> Riboflavin + 5-Amino-6-(1-D-ribitylamino)uracil (R00066, EC 2.5.1.9). Catalysed by riboflavin synthase: DEJ70_05335.
(8) Riboflavin => FMN. ATP + Riboflavin <=> ADP + FMN (R00549, EC 2.7.1.26). Catalysed by riboflavin kinase / FMN adenylyltransferase: DEJ70_06110.
(9) FMN => FAD. ATP + FMN <=> Diphosphate + FAD (R00161, EC 2.7.7.2). Catalysed by riboflavin kinase / FMN adenylyltransferase: DEJ70_06110.

## Further reactions
* Dimethylallyl phosphate + Reduced FMN => Prenylated FMNH2. Dimethylallyl phosphate + Reduced FMN <=> Prenylated FMNH2 + Orthophosphate (R11225, EC 2.5.1.129). Catalysed by flavin prenyltransferase: DEJ70_00745.

The pathway described above: Riboflavin metabolism - Wolbachia pipientis
KEGG pathway wpp00740
Class: Metabolism > Metabolism of cofactors and vitamins
